Isopentenyl diphosphate biosynthesis via mevalonate pathway in Leishmania infantum

Class: Isoprenoid biosynthesis. Proteins placed by automatic annotation (unreviewed entries).

Sub-pathway: isopentenyl diphosphate from (R)-mevalonate
Step 1 of 3: mevalonate kinase (EC 2.7.1.36). Genes: LINJ_31_0580 (A4I6L2)
  (R)-mevalonate + ATP = (R)-5-phosphomevalonate + ADP + H(+) [RHEA:17065]

Not placed at a step:
Other members. Genes: LINJ_15_1510 (A4HWN3)
